MapMan bin: Vesicle trafficking > clathrin coated vesicle machinery > accessory factor activities > auxiliary regulatory protein *(SH3P1/2/3)
Species: Solanum tuberosum
Database: MapMan bin assignment (Mercator4 v7, UniTato)
Identifier: 22.5.6.9
Parent bin: Vesicle trafficking > clathrin coated vesicle machinery > accessory factor activities

Genes assigned to this bin (4):
- Soltu.DM.02G014380
- Soltu.DM.08G019440
- Soltu.DM.07G009760
- Soltu.DM.01G050140
